One subsystem of EMBL GEMs Legionella cherrii ORW, a genome-scale metabolic model of Legionella cherrii ORW: 9 reactions and 7 genes.
The model file names no subsystems; reactions are grouped by the subsystem or pathway that their identifiers have in BiGG, VMH, KEGG or MetaCyc, so a group may be only a fragment of its pathway.

1. Dihydrofolate reductase
   7,8-Dihydrofolate + NADP+ <=> NADPH + Folate  (cytosol)
   Genes: WP_028382682.1

2. Glycolaldehyde dehydrogenase, EC 1.2.1.21
   Glycolaldehyde + H2O + NAD+ => Glycolate + 2 H+ + NADH  (cytosol)
   Genes: WP_028379890.1

3. 2-amino-4-hydroxy-6-hydroxymethyldihydropteridine diphosphokinase
   ATP + 2 Amino 4 hydroxy 6 hydroxymethyl 7 8 dihydropteridine => AMP + H+ + 2 Amino 4 hydroxy 6 hydroxymethyl 7 8 dihydropteridine diphosphate  (cytosol)
   Genes: WP_028380625.1

4. Dihydropteroate synthase, EC 2.5.1.15
   4-Aminobenzoate + 2 Amino 4 hydroxy 6 hydroxymethyl 7 8 dihydropteridine diphosphate => Dihydropteroate + Diphosphate  (cytosol)
   Genes: WP_028381733.1

5. Methylenetetrahydrofolate dehydrogenase (NADP), EC 1.5.1.5
   5,10-Methylenetetrahydrofolate + NADP+ <=> 5,10-Methenyltetrahydrofolate + NADPH  (cytosol)
   Genes: WP_028381914.1

6. Methenyltetrahydrofolate cyclohydrolase, EC 3.5.4.9
   H2O + 5,10-Methenyltetrahydrofolate <=> 10-Formyltetrahydrofolate + H+  (cytosol)
   Genes: WP_028381914.1

7. Tetrahydrofolate aminomethyltransferase, EC 2.1.2.10
   H2O + 5,10-Methenyltetrahydrofolate => 5-Formyltetrahydrofolate + H+  (cytosol)
   Genes: WP_028382240.1

8. Aminomethyltransferase, EC 2.1.2.10
   5-Formyltetrahydrofolate + H+ => H2O + 5,10-Methenyltetrahydrofolate  (cytosol)
   Genes: WP_028380979.1

9. 5 formethyltetrahydrofolate cyclo ligase, EC 6.3.3.2
   5-Formyltetrahydrofolate + ATP => ADP + 5,10-Methenyltetrahydrofolate + Phosphate  (cytosol)
   Genes: WP_028380979.1

Subsystem: Folate Metabolism